# Terpenoid backbone biosynthesis - Thamnophis sirtalis (common garter snake)
KEGG pathway tsr00900
Organism: Thamnophis sirtalis (common garter snake) (Eukaryotes > Animals > Reptiles > Squamata)
The steps and any description are KEGG's general ones. This genome's genes are matched to them by orthology.
Only part of this genome's gene assignments is listed here.
Class: Metabolism > Metabolism of terpenoids and polyketides

Terpenoids, also known as isoprenoids, are a large class of natural products consisting of isoprene (C5) units. There are two biosynthetic pathways, the mevalonate pathway and the non-mevalonate pathway or the MEP/DOXP pathway, for the terpenoid building blocks: isopentenyl diphosphate (IPP) and dimethylallyl diphosphate (DMAPP). The action of prenyltransferases then generates higher-order building blocks: geranyl diphosphate (GPP), farsenyl diphosphate (FPP), and geranylgeranyl diphosphate (GGPP), which are the precursors of monoterpenoids (C10), sesquiterpenoids (C15), and diterpenoids (C20), respectively. Condensation of these building blocks gives rise to the precursors of sterols (C30) and carotenoids (C40). The MEP/DOXP pathway is absent in higher animals and fungi, but in green plants the MEP/DOXP and mevalonate pathways co-exist in separate cellular compartments. The MEP/DOXP pathway, operating in the plastids, is responsible for the formation of essential oil monoterpenes and linalyl acetate, some sesquiterpenes, diterpenes, and carotenoids and phytol. The mevalonate pathway, operating in the cytosol, gives rise to triterpenes, sterols, and most sesquiterpenes.

C5 isoprenoid biosynthesis, mevalonate pathway (module M00095, complete in this genome)
1. Acetyl-CoA <=> Acetoacetyl-CoA. 2 Acetyl-CoA <=> CoA + Acetoacetyl-CoA (R00238, EC 2.3.1.9). Catalysed by acetyl-CoA C-acetyltransferase: ACAT2 (106537709), ACAT1 (106544193).
2. Acetoacetyl-CoA + Acetyl-CoA => (S)-3-Hydroxy-3-methylglutaryl-CoA. (S)-3-Hydroxy-3-methylglutaryl-CoA + CoA <=> Acetyl-CoA + H2O + Acetoacetyl-CoA (R01978, EC 2.3.3.10). Catalysed by hydroxymethylglutaryl-CoA synthase: HMGCS2 (106538844), HMGCS1 (106548334).
3. (S)-3-Hydroxy-3-methylglutaryl-CoA => (R)-Mevalonate. (R)-Mevalonate + CoA + 2 NADP+ <=> (S)-3-Hydroxy-3-methylglutaryl-CoA + 2 NADPH + 2 H+ (R02082, EC 1.1.1.34). Catalysed by hydroxymethylglutaryl-CoA reductase (NADPH): HMGCR (106550050).
4. (R)-Mevalonate => (R)-5-Phosphomevalonate. ATP + (R)-Mevalonate <=> ADP + (R)-5-Phosphomevalonate (R02245, EC 2.7.1.36). Catalysed by mevalonate kinase: MVK (106557278).
5. (R)-5-Phosphomevalonate => (R)-5-Diphosphomevalonate. ATP + (R)-5-Phosphomevalonate <=> ADP + (R)-5-Diphosphomevalonate (R03245, EC 2.7.4.2). Catalysed by phosphomevalonate kinase: PMVK (106537468).
6. (R)-5-Diphosphomevalonate => Isopentenyl diphosphate. ATP + (R)-5-Diphosphomevalonate <=> ADP + Orthophosphate + Isopentenyl diphosphate + CO2 (R01121, EC 4.1.1.33). Catalysed by diphosphomevalonate decarboxylase: MVD (106549746).
7. Isopentenyl diphosphate <=> Dimethylallyl diphosphate (R01123, EC 5.3.3.2). Catalysed by isopentenyl-diphosphate Delta-isomerase: IDI1 (106541333).

C10-C20 isoprenoid biosynthesis, bacteria (module M00364, partly present)
1. Dimethylallyl diphosphate + Isopentenyl diphosphate => Geranyl diphosphate. Dimethylallyl diphosphate + Isopentenyl diphosphate <=> Diphosphate + Geranyl diphosphate (R01658, EC 2.5.1.1). Catalysed by geranylgeranyl diphosphate synthase, type III: GGPS1 (106538178).
2. Geranyl diphosphate + Isopentenyl diphosphate => trans,trans-Farnesyl diphosphate. Geranyl diphosphate + Isopentenyl diphosphate <=> Diphosphate + trans,trans-Farnesyl diphosphate (R02003, EC 2.5.1.10). Catalysed by geranylgeranyl diphosphate synthase, type III: GGPS1.
3. trans,trans-Farnesyl diphosphate + Isopentenyl diphosphate => Geranylgeranyl diphosphate. trans,trans-Farnesyl diphosphate + Isopentenyl diphosphate <=> Diphosphate + Geranylgeranyl diphosphate (R02061, EC 2.5.1.29). Catalysed by geranylgeranyl diphosphate synthase, type III: GGPS1.

Further reactions
  Isopentenyl phosphate => Isopentenyl diphosphate. ATP + Isopentenyl phosphate <=> ADP + Isopentenyl diphosphate (R10093, EC 2.7.4.26). Catalysed by isopentenyl phosphate kinase: 106539195.
  trans,trans-Farnesyl diphosphate => ditrans,polycis-Polyprenyl diphosphate. trans,trans-Farnesyl diphosphate + n Isopentenyl diphosphate <=> ditrans,polycis-Polyprenyl diphosphate + n Diphosphate (R05556, EC 2.5.1.87). Catalysed by ditrans,polycis-polyprenyl diphosphate synthase: DHDDS (106547071); dehydrodolichyl diphosphate syntase complex subunit NUS1: NUS1 (106544536).
  trans,trans-Farnesyl diphosphate => all-trans-Decaprenyl diphosphate. trans,trans-Farnesyl diphosphate + 7 Isopentenyl diphosphate <=> all-trans-Decaprenyl diphosphate + 7 Diphosphate (R09249, EC 2.5.1.91). Catalysed by decaprenyl-diphosphate synthase subunit 1: PDSS1 (106538611); decaprenyl-diphosphate synthase subunit 2: PDSS2 (106550363).
  trans,trans-Farnesyl diphosphate => S-Farnesyl protein. trans,trans-Farnesyl diphosphate + Protein-cysteine <=> S-Farnesyl protein + Diphosphate (R09844, EC 2.5.1.58). Catalysed by protein farnesyltransferase subunit beta: FNTB (106538907); protein farnesyltransferase/geranylgeranyltransferase type-1 subunit alpha: FNTA (106556953).
  S-Farnesyl protein => Protein C-terminal S-farnesyl-L-cysteine. S-Farnesyl protein + H2O <=> Protein C-terminal S-farnesyl-L-cysteine + Peptide (R09845, EC 3.4.24.84). Catalysed by STE24 endopeptidase: ZMPSTE24 (106544532); intramembrane prenyl-peptidase: RCE1 (106538032), 106547455.
  Farnesylcysteine => 2-trans,6-trans-Farnesal. Farnesylcysteine + Oxygen + H2O <=> 2-trans,6-trans-Farnesal + L-Cysteine + Hydrogen peroxide (R09562, EC 1.8.3.5, 1.8.3.6). Catalysed by prenylcysteine oxidase / farnesylcysteine lyase: PCYOX1 (106542621).

Modules complete in this genome
  C5 isoprenoid biosynthesis, mevalonate pathway (M00095)
